Upstream protein: Fkbp1a
Organism: Mus musculus (translated from human by orthology)
Modification: phosphorylation
Evidence: text mining, prediction, high-throughput screens or automatic expansion of pathway diagrams; not curated as such by hand; the effect may be indirect
Protein name: Peptidyl-prolyl cis-trans isomerase FKBP1A

Proteins and sites reported downstream:
- Nfatc1: Ser235 [Reactome; PMID 7523407, 8524402]; Ser239 [Reactome; PMID 7523407, 8524402]; Ser243 [Reactome; PMID 7523407, 8524402]
- Nfatc2: Ser173 [Reactome; PMID 7523407, 8524402]; Ser174 [Reactome; PMID 7523407, 8524402]; Ser176 [Reactome; PMID 7523407, 8524402]; Ser177 [Reactome; PMID 7523407, 8524402]; Ser215 [Reactome; PMID 7523407, 8524402]; Ser219 [Reactome; PMID 7523407, 8524402]; Ser223 [Reactome; PMID 7523407, 8524402]; Ser270 [Reactome; PMID 7523407, 8524402]; Ser274 [Reactome; PMID 7523407, 8524402]; Ser276 [Reactome; PMID 7523407, 8524402]; Ser282 [Reactome; PMID 7523407, 8524402]; Ser328 [Reactome; PMID 7523407, 8524402]
- Nfatc3: Ser288 [Reactome; PMID 7523407, 8524402]; Ser344 [Reactome; PMID 7523407, 8524402]
- Smad2: Ser465 [NCI-PID; PMID 10615055, 10777621, 11163210, 11278251, 11583628, 12034739, 12151385, 12356868, 12429842, 12717440, 15356634, 9215638, 9335507, 9346908, 9463378, 9679059, 9865696]; Ser467 [NCI-PID; PMID 10615055, 10777621, 11163210, 11278251, 11583628, 12034739, 12151385, 12356868, 12429842, 12717440, 15356634, 9215638, 9335507, 9346908, 9463378, 9679059, 9865696]
- Smad3: Ser423 [NCI-PID; PMID 10615055, 10777621, 11163210, 11278251, 11583628, 12034739, 12151385, 12356868, 12429842, 12717440, 15356634, 9215638, 9335507, 9346908, 9463378, 9679059, 9865696]; Ser425 [NCI-PID; PMID 10615055, 10777621, 11163210, 11278251, 11583628, 12034739, 12151385, 12356868, 12429842, 12717440, 15356634, 9215638, 9335507, 9346908, 9463378, 9679059, 9865696]